Organism: Brachypodium distachyon
Source: MapMan bin assignment (PLAZA 5.0)

Genes assigned to this bin (1):
- LOC100831516 (DNA repair protein REV1)

MapMan bin: DNA damage response > DNA repair polymerase activities > DNA polymerase (REV1)
Identifier: 14.2.5
Parent bin: DNA damage response > DNA repair polymerase activities
